Organism: Vanilla planifolia
Source: MapMan bin assignment (PLAZA 5.0)

Genes assigned to this bin (2):
- HPP92_000731
- HPP92_015383

MapMan bin: Cell wall organisation > pectin > homogalacturonan > biosynthesis > methyltransferase (CGR)
Identifier: 21.3.1.1.3
Parent bin: Cell wall organisation > pectin > homogalacturonan > biosynthesis
